A KEGG organism pathway
Organism: Luteibacter aegosomaticola (Prokaryotes > Bacteria > other Gammaproteobacteria > Luteibacter)
Derived from the reference map by orthology, which does not show that the pathway is active here.

[Interactions and regulation (reference wiring, genes placed by orthology)]
* L2Y96_18575 [MMAB] activates Cob(II)alamin by binding.

[Genes]
* L2Y96_18575: cob(I)yrinic acid a,c-diamide adenosyltransferase [K00798; EC 2.5.1.17]
* L2Y96_15920: homocysteine S-methyltransferase family protein [K00548; EC 2.1.1.13]

The pathway described above: Cobalamin transport and metabolism - Luteibacter aegosomaticola
KEGG pathway laes04980
Class: Organismal Systems > Digestive system
